Galactose metabolism in Paenibacillus terrae (strain HPL-003)
Subsystem of Path2Models BMID000000140306, a genome-scale metabolic model of Paenibacillus terrae (strain HPL-003). It holds 24 reactions and 26 genes.
The model assigns no subsystems; reactions are grouped by the KEGG pathway of their KEGG reaction, so a group may be only a fragment of its pathway. Arrows are two-way because the pipeline did not curate directions.

- alpha-D-glucose 6-phosphate(2-) <-> alpha-D-glucose 1-phosphate(2-) in the intracellular. alpha-D-Glucose 1-phosphate 1,6-phosphomutase (EC 5.4.2.10, 5.4.2.2, 5.4.2.5, 5.4.2.6, 5.4.2.8), encoded by HPL003_04690.
- H(+) + diphosphate(3-) + UDP-D-glucose(2-) <-> H(+) + UTP (3-) + alpha-D-glucose 1-phosphate(2-) in the intracellular. UTP:alpha-D-glucose-1-phosphate uridylyltransferase (EC 2.7.7.9), encoded by HPL003_04210 or HPL003_09315 or HPL003_13870.
- alpha-D-galactose 1-phosphate(2-) + UDP-D-glucose(2-) <-> alpha-D-glucose 1-phosphate(2-) + UDP-alpha-D-galactose in the intracellular. UDP-glucose:alpha-D-galactose-1-phosphate uridylyltransferase (EC 2.7.7.12), encoded by HPL003_27600.
- UDP-D-glucose(2-) <-> UDP-alpha-D-galactose in the intracellular. UDP-glucose 4-epimerase (EC 5.1.3.2), encoded by HPL003_00950 or HPL003_27605.
- H(+) + diphosphate(3-) + UDP-alpha-D-galactose <-> H(+) + UTP (3-) + alpha-D-galactose 1-phosphate(2-) in the intracellular. UTP:alpha-D-galactose-1-phosphate uridylyltransferase (EC 2.7.7.10), encoded by HPL003_27600.
- H(+) + alpha-D-galactose 1-phosphate(2-) + ADP <-> ATP + D-galactopyranose in the intracellular. ATP:D-galactose 1-phosphotransferase (EC 2.7.1.6), encoded by HPL003_13255 or HPL003_27610.
- raffinose + D-galactopyranose <-> stachyose + H2O in the intracellular. R03634 (EC 3.2.1.22), encoded by HPL003_12895 or HPL003_13180 or HPL003_21840 or HPL003_22225.
- stachyose + H2O <-> beta-D-fructofuranose + manninotriose in the intracellular. Stachyose fructohydrolase (EC 3.2.1.26), encoded by HPL003_01825 or HPL003_09050 or HPL003_13595.
- melibiose + D-galactopyranose <-> manninotriose + H2O in the intracellular. R05549 (EC 3.2.1.22), encoded by HPL003_12895 or HPL003_13180 or HPL003_21840 or HPL003_22225.
- H2O + raffinose <-> melibiose + beta-D-fructofuranose in the intracellular. Raffinose fructohydrolase (EC 3.2.1.26), encoded by HPL003_01825 or HPL003_09050 or HPL003_13595.
- melibiose + H2O <-> D-glucopyranose + D-galactopyranose in the intracellular. melibiose galactohydrolase (EC 3.2.1.20, 3.2.1.22), encoded by HPL003_12895 or HPL003_13180 or HPL003_21840 or HPL003_22225.
- H2O + raffinose <-> sucrose + D-galactopyranose in the intracellular. Raffinose galactohydrolase (EC 3.2.1.22), encoded by HPL003_12895 or HPL003_13180 or HPL003_21840 or HPL003_22225.
- H2O + 3-beta-D-galactosyl-sn-glycerol <-> alditol + D-galactopyranose in the intracellular. Galactosylglycerol galactohydrolase (EC 3.2.1.22), encoded by HPL003_12895 or HPL003_13180 or HPL003_21840 or HPL003_22225.
- H2O + Epimelibiose <-> D-mannopyranose + D-galactopyranose in the intracellular. Epimelibiose galactohydrolase (EC 3.2.1.22), encoded by HPL003_12895 or HPL003_13180 or HPL003_21840 or HPL003_22225.
- H2O + 1-O-β-D-glucopyranosyl-D-mannitol <-> D-glucitol + D-galactopyranose in the intracellular. Melibiitol galactohydrolase (EC 3.2.1.22), encoded by HPL003_12895 or HPL003_13180 or HPL003_21840 or HPL003_22225.
- H2O + alpha-D-galactosyl-(1->3)-1D-myo-inositol <-> myo-inositol + D-galactopyranose in the intracellular. 3-O-alpha-D-Galactosyl-1D-myo-inositol galactohydrolase (EC 3.2.1.22), encoded by HPL003_12895 or HPL003_13180 or HPL003_21840 or HPL003_22225.
- H2O + galactan <-> galactan + D-galactopyranose in the intracellular. Galactan galactohydrolase (EC 3.2.1.23), encoded by HPL003_11035 or HPL003_17865 or HPL003_24785.
- sucrose + H2O <-> beta-D-fructofuranose + D-glucopyranose in the intracellular. sucrose glucohydrolase (EC 3.2.1.10, 3.2.1.20, 3.2.1.26, 3.2.1.48), encoded by HPL003_09835 or HPL003_21910.
- 2 H(+) + D-tagatose 1,6-bisphosphate + UDP <-> UTP (3-) + D-tagatofuranose 6-phosphate(2-) in the intracellular. UTP:D-Tagatose 6-phosphate 1-phosphotransferase (EC 2.7.1.11), encoded by HPL003_16965 or HPL003_04930.
- H(+) + D-tagatose 1,6-bisphosphate + ADP <-> ATP + D-tagatofuranose 6-phosphate(2-) in the intracellular. ATP:D-tagatose-6-phosphate 1-phosphotransferase (EC 2.7.1.11, 2.7.1.144, 2.7.1.145, 2.7.1.56), encoded by HPL003_04930 or HPL003_16965.
- 2 H(+) + D-tagatose 1,6-bisphosphate + CDP <-> CTP(3-) + D-tagatofuranose 6-phosphate(2-) in the intracellular. CTP:D-Tagatose 6-phosphate 1-phosphotransferase (EC 2.7.1.11), encoded by HPL003_16965 or HPL003_04930.
- 2 H(+) + D-tagatose 1,6-bisphosphate + IDP <-> ITP(3-) + D-tagatofuranose 6-phosphate(2-) in the intracellular. ITP:D-Tagatose 6-phosphate 1-phosphotransferase (EC 2.7.1.11), encoded by HPL003_16965 or HPL003_04930.
- H(+) + alpha-D-glucose 6-phosphate(2-) + ADP <-> ATP + alpha-D-glucose in the intracellular. ATP:alpha-D-glucose 6-phosphotransferase (EC 2.7.1.1, 2.7.1.2), encoded by HPL003_08335 or HPL003_09510 or HPL003_21845.
- H2O + alpha-D-glucose 6-phosphate(2-) <-> phosphate + alpha-D-glucose in the intracellular. alpha-D-Glucose 6-phosphate phosphohydrolase (EC 3.1.3.9), encoded by HPL003_08335 or HPL003_09510 or HPL003_21845.